Lipid IV(A) biosynthesis in Anaerovibrio lipolyticus

Class: Glycolipid biosynthesis. Proteins placed by automatic annotation (unreviewed entries).

Sub-pathway: lipid IV(A) from (3R)-3-hydroxytetradecanoyl-[acyl-carrier-protein] and UDP-N-acetyl-alpha-D-glucosamine
Step 1 of 6: acyl-[acyl-carrier-protein]--UDP-N-acetylglucosamine O-acyltransferase (EC 2.3.1.129). Genes: lpxA (NZ47_08885, A0A0B2JYS3)
  a (3R)-hydroxyacyl-[ACP] + UDP-N-acetyl-alpha-D-glucosamine = a UDP-3-O-[(3R)-3-hydroxyacyl]-N-acetyl-alpha-D-glucosamine + holo-[ACP] [RHEA:67812]
Step 2 of 6: UDP-3-O-acyl-N-acetylglucosamine deacetylase (EC 3.5.1.108). Genes: lpxC (NZ47_13850, A0A0B2JBJ9)
  a UDP-3-O-[(3R)-3-hydroxyacyl]-N-acetyl-alpha-D-glucosamine + H2O = a UDP-3-O-[(3R)-3-hydroxyacyl]-alpha-D-glucosamine + acetate [RHEA:67816]
Step 6 of 6: tetraacyldisaccharide 4'-kinase (EC 2.7.1.130). Genes: lpxK (NZ47_08865, A0A0B2K0P1)
  a lipid A disaccharide + ATP = a lipid IVA + ADP + H(+) [RHEA:67840]
